Cagra.8632s0019 targets
Capsella grandiflora, PlantRegMap

Method: promoter scan with the factor's binding motif, no further support

Genes with the motif in their promoter (490):
Cagra.0005s0010, Cagra.0005s0011, Cagra.0007s0064, Cagra.0007s0067, Cagra.0007s0084, Cagra.0007s0085, Cagra.0027s0011, Cagra.0050s0045, Cagra.0050s0069, Cagra.0050s0119, Cagra.0050s0137, Cagra.0062s0028, Cagra.0062s0035, Cagra.0062s0043, Cagra.0084s0004, Cagra.0084s0005, Cagra.0084s0045, Cagra.0084s0046, Cagra.0084s0072, Cagra.0084s0073, Cagra.0084s0075, Cagra.0084s0076, Cagra.0086s0015, Cagra.0086s0064, Cagra.0096s0046,
Cagra.0114s0002, Cagra.0133s0019, Cagra.0133s0064, Cagra.0133s0091, Cagra.0133s0112, Cagra.0134s0010, Cagra.0139s0003, Cagra.0147s0059, Cagra.0147s0062, Cagra.0147s0073, Cagra.0202s0004, Cagra.0202s0050, Cagra.0216s0008, Cagra.0216s0043, Cagra.0216s0044, Cagra.0228s0066, Cagra.0248s0072, Cagra.0248s0073, Cagra.0248s0128, Cagra.0255s0025, Cagra.0255s0035, Cagra.0277s0008, Cagra.0277s0009, Cagra.0301s0028, Cagra.0301s0059,
Cagra.0301s0060, Cagra.0338s0011, Cagra.0342s0019, Cagra.0342s0022, Cagra.0380s0044, Cagra.0380s0051, Cagra.0380s0053, Cagra.0380s0064, Cagra.0380s0065, Cagra.0404s0003, Cagra.0404s0004, Cagra.0404s0005, Cagra.0418s0020, Cagra.0427s0010, Cagra.0430s0018, Cagra.0430s0056, Cagra.0434s0014, Cagra.0434s0017, Cagra.0434s0022, Cagra.0444s0003, Cagra.0445s0004, Cagra.0445s0005, Cagra.0445s0006, Cagra.0447s0005, Cagra.0450s0018,
Cagra.0455s0002, Cagra.0483s0031, Cagra.0487s0021, Cagra.0495s0044, Cagra.0531s0003, Cagra.0531s0004, Cagra.0534s0047, Cagra.0537s0013, Cagra.0542s0003, Cagra.0551s0001, Cagra.0551s0017, Cagra.0551s0033, Cagra.0551s0046, Cagra.0558s0005, Cagra.0562s0035, Cagra.0568s0024, Cagra.0568s0095, Cagra.0568s0112, Cagra.0568s0123, Cagra.0568s0153, Cagra.0568s0200, Cagra.0568s0201, Cagra.0578s0021, Cagra.0578s0022, Cagra.0594s0006,
Cagra.0594s0013, Cagra.0594s0014, Cagra.0596s0004, Cagra.0605s0059, Cagra.0609s0001, Cagra.0628s0005, Cagra.0629s0014, Cagra.0645s0018, Cagra.0664s0012, Cagra.0664s0032, Cagra.0666s0039, Cagra.0684s0044, Cagra.0686s0001, Cagra.0686s0015, Cagra.0686s0051, Cagra.0690s0017, Cagra.0690s0057, Cagra.0698s0023, Cagra.0712s0007, Cagra.0716s0032, Cagra.0716s0067, Cagra.0716s0068, Cagra.0736s0011, Cagra.0769s0019, Cagra.0769s0020,
Cagra.0769s0022, Cagra.0787s0002, Cagra.0802s0005, Cagra.0808s0017, Cagra.0824s0040, Cagra.0824s0055, Cagra.0839s0011, Cagra.0846s0004, Cagra.0860s0023, Cagra.0860s0024, Cagra.0878s0011, Cagra.0887s0010, Cagra.0891s0029, Cagra.0891s0052, Cagra.0891s0066, Cagra.0891s0067, Cagra.0891s0077, Cagra.0891s0083, Cagra.0897s0035, Cagra.0897s0061, Cagra.0897s0075, Cagra.0906s0013, Cagra.0906s0020, Cagra.0909s0010, Cagra.0909s0011,
Cagra.0914s0004, Cagra.0917s0002, Cagra.0917s0015, Cagra.0917s0043, Cagra.0917s0078, Cagra.0925s0064, Cagra.0926s0024, Cagra.0926s0046, Cagra.0926s0055, Cagra.0926s0087, Cagra.1008s0004, Cagra.1033s0008, Cagra.10427s0021, Cagra.10427s0022, Cagra.1043s0027, Cagra.1043s0028, Cagra.1043s0036, Cagra.10514s0001, Cagra.10514s0002, Cagra.1062s0006, Cagra.1062s0009, Cagra.10726s0012, Cagra.1085s0020, Cagra.1085s0052, Cagra.11000s0001,
Cagra.1111s0012, Cagra.11163s0001, Cagra.1125s0005, Cagra.1125s0011, Cagra.1138s0001, Cagra.11446s0001, Cagra.1150s0022, Cagra.1150s0027, Cagra.1150s0032, Cagra.11546s0008, Cagra.1154s0001, Cagra.1164s0002, Cagra.1189s0060, Cagra.1194s0049, Cagra.12206s0004, Cagra.1225s0048, Cagra.1225s0122, Cagra.1226s0093, Cagra.1226s0103, Cagra.1264s0009, Cagra.12832s0001, Cagra.13099s0001, Cagra.13099s0002, Cagra.1317s0007, Cagra.1317s0076,
Cagra.13191s0002, Cagra.13424s0007, Cagra.13611s0002, Cagra.13611s0003, Cagra.1364s0001, Cagra.1365s0015, Cagra.1372s0026, Cagra.1383s0027, Cagra.1390s0023, Cagra.1390s0024, Cagra.1398s0013, Cagra.1398s0014, Cagra.1398s0025, Cagra.1398s0034, Cagra.1398s0038, Cagra.14149s0001, Cagra.14373s0003, Cagra.1443s0014, Cagra.14982s0003, Cagra.15036s0017, Cagra.15036s0066, Cagra.1504s0013, Cagra.1504s0020, Cagra.1504s0034, Cagra.1504s0045,
Cagra.1508s0013, Cagra.1536s0004, Cagra.15406s0001, Cagra.1569s0007, Cagra.1569s0018, Cagra.1582s0025, Cagra.1587s0001, Cagra.15959s0001, Cagra.1597s0018, Cagra.16014s0001, Cagra.1618s0004, Cagra.1618s0005, Cagra.1619s0004, Cagra.1626s0045, Cagra.1626s0050, Cagra.1629s0072, Cagra.1632s0035, Cagra.1642s0018, Cagra.1642s0029, Cagra.1642s0043, Cagra.1642s0044, Cagra.1642s0050, Cagra.1642s0079, Cagra.1642s0092, Cagra.16435s0003,
Cagra.1659s0010, Cagra.1664s0004, Cagra.1671s0025, Cagra.1671s0326, Cagra.1671s0330, Cagra.1671s0370, Cagra.1671s0371, Cagra.1671s0397, Cagra.1671s0398, Cagra.16741s0003, Cagra.1681s0002, Cagra.1681s0003, Cagra.16943s0003, Cagra.1696s0042, Cagra.1696s0043, Cagra.1714s0009, Cagra.1725s0045, Cagra.1725s0076, Cagra.1744s0005, Cagra.17947s0001, Cagra.1797s0001, Cagra.18069s0001, Cagra.1822s0001, Cagra.1822s0058, Cagra.18315s0009,
Cagra.1838s0046, Cagra.18423s0001, Cagra.1884s0014, Cagra.1914s0014, Cagra.1914s0028, Cagra.1914s0037, Cagra.1952s0008, Cagra.1952s0013, Cagra.1953s0003, Cagra.1961s0037, Cagra.1961s0038, Cagra.1968s0111, Cagra.1968s0147, Cagra.19862s0001, Cagra.1995s0001, Cagra.2007s0048, Cagra.2007s0049, Cagra.2021s0006, Cagra.20893s0004, Cagra.2097s0024, Cagra.2098s0070, Cagra.2098s0071, Cagra.2108s0006, Cagra.2108s0007, Cagra.2117s0003,
Cagra.2117s0041, Cagra.21528s0001, Cagra.21579s0001, Cagra.21749s0001, Cagra.2175s0014, Cagra.2179s0040, Cagra.2179s0057, Cagra.2181s0009, Cagra.2197s0014, Cagra.2236s0028, Cagra.2238s0012, Cagra.2238s0034, Cagra.2238s0042, Cagra.2238s0055, Cagra.2238s0071, Cagra.2240s0019, Cagra.2240s0021, Cagra.2240s0022, Cagra.2243s0002, Cagra.2248s0026, Cagra.22718s0003, Cagra.22721s0001, Cagra.2306s0037, Cagra.2314s0004, Cagra.2329s0005,
Cagra.2351s0001, Cagra.2374s0057, Cagra.2387s0005, Cagra.23885s0001, Cagra.24049s0008, Cagra.2418s0029, Cagra.2420s0016, Cagra.2438s0009, Cagra.24488s0002, Cagra.2471s0030, Cagra.25009s0002, Cagra.2515s0022, Cagra.2516s0003, Cagra.25274s0001, Cagra.2552s0012, Cagra.2552s0018, Cagra.2564s0031, Cagra.2566s0010, Cagra.25917s0014, Cagra.25917s0016, Cagra.2615s0001, Cagra.27189s0001, Cagra.2766s0001, Cagra.27717s0001, Cagra.2826s0005,
Cagra.2849s0009, Cagra.2849s0010, Cagra.2882s0004, Cagra.2897s0016, Cagra.2897s0017, Cagra.29035s0001, Cagra.2954s0003, Cagra.2961s0005, Cagra.2961s0006, Cagra.2961s0045, Cagra.29644s0001, Cagra.2991s0013, Cagra.2991s0014, Cagra.2991s0053, Cagra.30114s0001, Cagra.30350s0001, Cagra.3126s0017, Cagra.3134s0003, Cagra.3166s0037, Cagra.3181s0011, Cagra.3356s0079, Cagra.3364s0016, Cagra.3467s0003, Cagra.3501s0007, Cagra.3501s0044,
Cagra.3501s0087, Cagra.3501s0088, Cagra.3501s0134, Cagra.3501s0139, Cagra.3517s0003, Cagra.3517s0038, Cagra.3527s0015, Cagra.3527s0032, Cagra.3528s0013, Cagra.3576s0001, Cagra.3631s0005, Cagra.3651s0002, Cagra.3675s0011, Cagra.3706s0004, Cagra.3706s0013, Cagra.3706s0062, Cagra.3784s0001, Cagra.3807s0045, Cagra.3834s0003, Cagra.3834s0004, Cagra.3957s0013, Cagra.3960s0005, Cagra.4003s0029, Cagra.4006s0003, Cagra.4006s0012,
Cagra.4006s0013, Cagra.4006s0015, Cagra.4006s0019, Cagra.4006s0038, Cagra.4006s0039, Cagra.4031s0038, Cagra.4082s0022, Cagra.4091s0014, Cagra.4091s0016, Cagra.4138s0013, Cagra.4138s0038, Cagra.4190s0011, Cagra.4205s0012, Cagra.4306s0002, Cagra.4326s0006, Cagra.4326s0007, Cagra.4352s0001, Cagra.4395s0071, Cagra.4395s0092, Cagra.4395s0101, Cagra.4395s0121, Cagra.4395s0137, Cagra.4395s0145, Cagra.4395s0165, Cagra.4395s0173,
Cagra.4395s0210, Cagra.4396s0040, Cagra.4396s0041, Cagra.4399s0014, Cagra.4399s0023, Cagra.4553s0001, Cagra.4553s0014, Cagra.4553s0015, Cagra.4622s0012, Cagra.4694s0004, Cagra.4694s0005, Cagra.4715s0004, Cagra.4739s0004, Cagra.4894s0005, Cagra.4923s0006, Cagra.4923s0007, Cagra.5017s0001, Cagra.5118s0006, Cagra.5120s0019, Cagra.5249s0009, Cagra.5249s0010, Cagra.5341s0005, Cagra.5408s0001, Cagra.5414s0026, Cagra.5414s0027,
Cagra.5414s0038, Cagra.5447s0008, Cagra.5497s0015, Cagra.5557s0006, Cagra.5742s0011, Cagra.5742s0013, Cagra.5742s0016, Cagra.6008s0003, Cagra.6066s0001, Cagra.6133s0011, Cagra.6152s0006, Cagra.6160s0003, Cagra.6372s0011, Cagra.6622s0014, Cagra.6624s0011, Cagra.6651s0001, Cagra.6757s0006, Cagra.6845s0026, Cagra.6942s0019, Cagra.7245s0001, Cagra.7393s0001, Cagra.7393s0005, Cagra.7750s0002, Cagra.7786s0002, Cagra.7974s0001,
Cagra.7974s0012, Cagra.8436s0003, Cagra.8649s0003, Cagra.8707s0001, Cagra.8807s0002, Cagra.9017s0002, Cagra.9217s0002, Cagra.9245s0001, Cagra.9380s0001, Cagra.9536s0013, Cagra.9536s0024, Cagra.9536s0025, Cagra.9553s0009, Cagra.9941s0001, Cagra.9954s0002
